One subsystem of EMBL GEMs Streptomyces collinus Tu 365, a genome-scale metabolic model of Streptomyces collinus Tu 365: 7 reactions and 6 genes.
The model file names no subsystems; reactions are grouped by the subsystem or pathway that their identifiers have in BiGG, VMH, KEGG or MetaCyc, so a group may be only a fragment of its pathway.

1. Benzyl alcohol dehydrogenase, EC 1.1.1.90
   Nicotinamide adenine dinucleotide + Benzyl alcohol <=> H+ + Nicotinamide adenine dinucleotide - reduced + Benzaldehyde  (cytosol)

2. Benzaldehyde dehydrogenase, EC 1.2.1.29
   H2O + Nicotinamide adenine dinucleotide + Benzaldehyde => 2 H+ + Nicotinamide adenine dinucleotide - reduced + Benzoate  (cytosol)
   Genes: WP_020940661.1

3. Benzoate CoA ligase, EC 6.2.1.25
   ATP + Coenzyme A + 4 H+ + Benzoate => AMP + Diphosphate + Benzoyl-CoA  (cytosol)
   Genes: WP_020942784.1

4. Succinyl:benzoate CoA transferase
   4 H+ + Succinyl-CoA + Benzoate <=> Succinate + Benzoyl-CoA  (cytosol)

5. VNDH 2, EC 1.2.1.64
   H2O + Nicotinamide adenine dinucleotide + 4-Hydroxybenzaldehyde => 4-Hydroxybenzoate + 2 H+ + Nicotinamide adenine dinucleotide - reduced  (cytosol)
   Genes: WP_020940661.1 or WP_043476557.1

6. 4-hydroxybenzoate--coenzyme A ligase, EC 6.2.1.27
   4-Hydroxybenzoate + ATP + Coenzyme A => AMP + Diphosphate + 4 hydroxybenoyl CoA  (cytosol)
   Genes: WP_020942784.1

7. 4-hydroxybenzoylCoA reducatse
   6 H+ + 4 hydroxybenoyl CoA + Ferredoxin (reduced form 4:2) => H2O + Benzoyl-CoA + Ferredoxin (oxidized form 4:2)  (cytosol)
   Genes: WP_020938362.1 and WP_020938363.1 and WP_020943790.1

Genes: WP_020938362.1, WP_020938363.1, WP_020943790.1, WP_020942784.1, WP_020940661.1, WP_043476557.1

Subsystem: Aromatic Compound degradation